Spermidine biosynthesis in Costertonia aggregata

Class: Amine and polyamine biosynthesis. Proteins placed by automatic annotation (unreviewed entries).

Sub-pathway: spermidine from putrescine
Step 1 of 1: spermidine synthase (EC 2.5.1.16). Genes: speE (HYG79_14215, A0A7H9ASM1)
  S-adenosyl 3-(methylsulfanyl)propylamine + putrescine = S-methyl-5'-thioadenosine + spermidine + H(+) [RHEA:12721]
